Reactions with no subsystem in Streptomyces monomycini NRRL B 24309
Subsystem of EMBL GEMs Streptomyces monomycini NRRL B 24309, a genome-scale metabolic model of Streptomyces monomycini NRRL B 24309. It holds 24 reactions and 17 genes.

1. Alcohol dehydrogenase (propanol) (ALCD3), EC 1.1.1.202
   NAD+ + 1-Propanol ⇌ H+ + NADH + Propanal  (cytosol)
   Genes: WP_050502343.1

2. Arsenate reductase (thioredoxin) (ASR2), EC 1.20.4.4
   Arsenate + Reduced thioredoxin → Arsenite + H2O + Oxidized thioredoxin  (cytosol)
   Genes: WP_033037712.1

3. CYSS2, EC 2.5.1.47
   O-Acetyl-L-serine + Thiosulfate → Acetate + S-Sulfo-L-cysteine  (cytosol)
   Genes: WP_030021848.1

4. SCYSSL (SCYSSL_1)
   2 Reduced glutathione + S-Sulfo-L-cysteine ⇌ L-Cysteine + Oxidized glutathione + H+ + Sulfite  (cytosol)

5. Cysteine lyase (nadph) (CYSLY3)
   L-Cysteine + H+ + NADPH → L-Alanine + Hydrogen sulfide + NADP+  (cytosol)
   Genes: WP_063726110.1

6. Biomass reaction (Growth)
   0.000215957 10-Formyltetrahydrofolate + 0.497466 L-Alanine + 0.000215957 S-Adenosyl-L-methionine + 0.286451 L-Arginine + 0.233442 L-Asparagine + 0.233442 L-Aspartate + 52.4155 ATP + 0.00504062 Calcium + 0.00504062 Chloride + 0.000557809 CoA + 9.68419e-05 Co2+ + 0.129292 CTP + 0.000686609 Cu2+ + 0.0886878 L-Cysteine + 0.0253397 DATP + 0.0261638 DCTP + 0.0261638 DGTP + 0.0253397 DTTP + 0.000215957 FAD + 0.00650293 Fe2+ + 0.00756142 Fe3+ + 0.254849 L-Glutamine + 0.254849 L-Glutamate + 0.59329 Glycine + 0.208303 GTP + 47.0666 H2O + 0.0917461 L-Histidine + 0.281354 L-Isoleucine + 0.189029 Potassium + 0.436303 L-Leucine + 0.332324 L-Lysine + 0.148832 L-Methionine + 0.00840103 Magnesium + 0.000215957 5,10-Methylenetetrahydrofolate + 0.000669178 Mn2+ + 9.68419e-05 Menaquinol 8 + 0.00177318 NAD+ + 0.000432883 NADP+ + 0.179414 L-Phenylalanine + 0.214074 L-Proline + 0.000215957 Pyridoxal 5'-phosphate + 0.000215957 Riboflavin + 0.208977 L-Serine + 0.004201 Sulfate + 0.000215957 5,6,7,8-Tetrahydrofolate + 0.000215957 Thiamine diphosphate + 0.245675 L-Threonine + 0.0550478 L-Tryptophan + 0.133541 L-Tyrosine + 0.0968419 Undecaprenyl-diphospho-N-acetylmuramoyl-(N-acetylglucosamine)-L-ala-D-glu-meso-2,6-diaminopimeloyl-D-ala-D-ala + 0.139553 UTP + 0.409798 L-Valine + 0.000330231 Zinc → 52.2462 ADP + 52.2462 H+ + 52.242 Phosphate + 0.749462 Diphosphate  (cytosol)

7. Cystathionine b synthase (CYSTS_2)
   L-Homocysteine + L-Serine → H2O + L Cystathionine  (cytosol)

8. Cystathionine g lyase (CYSTGL_1)
   H2O + L Cystathionine → 2-Oxobutanoate + L-Cysteine + Ammonium  (cytosol)
   Genes: WP_030024349.1

9. 3 hydroxyacyl CoA dehydratase  3 hydroxydodecanoyl CoA (ECOAH5_2)
   (S)-3-Hydroxydodecanoyl-CoA ⇌ H2O + Trans Dodec 2 enoyl CoA  (cytosol)
   Genes: WP_030020621.1

10. 3 hydroxyacyl CoA dehydrogenase  acetoacetyl CoA (HACD1_2)
   Acetoacetyl-CoA + H+ + NADH ⇌ NAD+ + S 3 Hydroxybutyryl CoA  (cytosol)
   Genes: WP_078624290.1

11. 3 hydroxyacyl CoA dehydratase  3 hydroxybutanoyl CoA (ECOAH1_2)
   S 3 Hydroxybutyryl CoA ⇌ Crotonoyl-CoA + H2O  (cytosol)
   Genes: WP_030020621.1

12. Acetohydroxy acid isomeroreductase (KARA1i), EC 1.1.1.86
   (S)-2-Acetolactate + H+ + NADPH → (R)-2,3-Dihydroxy-3-methylbutanoate + NADP+  (cytosol)
   Genes: WP_030018316.1

13. 3-ketoacyl-CoA thiolase (KAT2), EC 2.3.1.9
   3-Oxohexanoyl-CoA + CoA → Acetyl-CoA + Butanoyl-CoA  (cytosol)
   Genes: WP_030020734.1 or WP_030022736.1

14. Hydroxymethylglutaryl CoA synthase (ir) (HMGCOASi), EC 2.3.3.10
   Acetoacetyl-CoA + Acetyl-CoA + H2O → CoA + H+ + Hydroxymethylglutaryl CoA  (cytosol)

15. 3-ketoacyl-CoA thiolase (KAT3), EC 2.3.1.9
   3-Oxooctanoyl-CoA + CoA → Acetyl-CoA + Hexanoyl-CoA (n-C6:0CoA)  (cytosol)
   Genes: WP_030020734.1 or WP_030022736.1

16. 3-ketoacyl-CoA thiolase (KAT4), EC 2.3.1.9
   3-Oxodecanoyl-CoA + CoA → Acetyl-CoA + Octanoyl-CoA (n-C8:0CoA)  (cytosol)
   Genes: WP_030020734.1 or WP_030022736.1

17. 3-ketoacyl-CoA thiolase (KAT5), EC 2.3.1.9
   3-Oxododecanoyl-CoA + CoA → Acetyl-CoA + Decanoyl-CoA (n-C10:0CoA)  (cytosol)
   Genes: WP_030020734.1 or WP_030022736.1

18. 3-ketoacyl-CoA thiolase (KAT6), EC 2.3.1.9
   3-Oxotetradecanoyl-CoA + CoA → Acetyl-CoA + Dodecanoyl-CoA (n-C12:0CoA)  (cytosol)
   Genes: WP_030020734.1 or WP_030022736.1

19. 3-ketoacyl-CoA thiolase (KAT7), EC 2.3.1.9
   3-Oxohexadecanoyl-CoA + CoA → Acetyl-CoA + Tetradecanoyl-CoA (n-C14:0CoA)  (cytosol)
   Genes: WP_030020734.1 or WP_030022736.1

20. NADH oxidase (NOX), EC 1.6.3.3
   H+ + NADH + O2 → Hydrogen peroxide + NAD+  (cytosol)
   Genes: WP_030025343.1 and WP_078624428.1

21. Phosphoglycerate kinase (PGK_1)
   3-Phospho-D-glyceroyl phosphate + ADP ⇌ 3-Phospho-D-glycerate + ATP  (cytosol)
   Genes: WP_030017966.1

22. Phosphoglycerate mutase (PGM_1), EC 5.4.2.12
   3-Phospho-D-glycerate ⇌ D-Glycerate 2-phosphate  (cytosol)
   Genes: WP_030020372.1 or WP_030020605.1

23. PPGKr, EC 3.1.3.9
   D-Glucose 6-phosphate + H2O → D-Glucose + Phosphate  (cytosol)
   Genes: WP_030020229.1

24. Phosphonate hydrogenase (periplasm) (PPTHpp)
   H2O + Phosphonate → H2 + Phosphate  (periplasm)
   Genes: WP_078624368.1